Transport reactions in the metabolic network seed_Seed272560_3 of Burkholderia pseudomallei (strain K96243) (part 1 of 2)

- Galactitol transport via PEP:Pyr PTS (rxn05567): galactitol 1-phosphate [cytoplasm] + pyruvate [cytoplasm] <=> galactitol [extracellular region] + phosphoenolpyruvate [cytoplasm]. Genes: peg.2393 and peg.2574
- ATP phosphohydrolase (polar-amino-acid-importing) (rxn05155): ATP [cytoplasm] + L-glutamine [extracellular region] + H2O [cytoplasm] => ADP [cytoplasm] + H(+) [cytoplasm] + L-glutamine [cytoplasm] + phosphate [cytoplasm]. Genes: (peg.1607 and peg.1608 and peg.1609) or peg.2341. EC 7.4.2.1
- ATP phosphohydrolase (polar-amino-acid-importing) (rxn05146): ATP [cytoplasm] + L-glutamate [extracellular region] + H2O [cytoplasm] => ADP [cytoplasm] + H(+) [cytoplasm] + L-glutamate [cytoplasm] + phosphate [cytoplasm]. Genes: peg.225 or (peg.5263 and peg.5264 and peg.5265 and peg.5266). EC 7.4.2.1
- TRANS-RXNBWI-115637.ce.maizeexp.GLT_GLT (rxn05297): H(+) (translocated) [extracellular region] + L-glutamate [extracellular region] <=> H(+) (translocated) [cytoplasm] + L-glutamate [cytoplasm]. Genes: peg.720
- Glycine betaine transport via ABC system (rxn05181): ATP [cytoplasm] + glycine betaine [extracellular region] + H2O [cytoplasm] => ADP [cytoplasm] + H(+) [cytoplasm] + glycine betaine [cytoplasm] + phosphate [cytoplasm]. Genes: peg.1451 or peg.670 or (peg.1453 and peg.1454) or peg.665
- RXN0-1683.ce.maizeexp.GLYCEROL_GLYCEROL (rxn05581): glycerol [extracellular region] <=> glycerol [cytoplasm]. Genes: peg.2519
- hexanesulfonate transport via ABC system (rxn05585): 1-hexanesulfonic acid [extracellular region] + ATP [cytoplasm] + H2O [cytoplasm] => ADP [cytoplasm] + 1-hexanesulfonic acid [cytoplasm] + H(+) [cytoplasm] + phosphate [cytoplasm]. Genes: peg.3993 and peg.3994
- Mercury (Hg+2) ABC transporter (rxn10343): ATP [cytoplasm] + Hg(2+) [cytoplasm] + H2O [cytoplasm] => ADP [cytoplasm] + Hg(2+) [extracellular region] + H(+) [cytoplasm] + phosphate [cytoplasm]. Genes: peg.485 or peg.2603 or peg.5254
- ATP phosphohydrolase (polar-amino-acid-importing) (rxn05164): L-histidine [extracellular region] + ATP [cytoplasm] + H2O [cytoplasm] => L-histidine [cytoplasm] + ADP [cytoplasm] + H(+) [cytoplasm] + phosphate [cytoplasm]. Genes: peg.644 or (peg.3149 and peg.3150 and peg.3151 and peg.3152) or (peg.4586 and peg.4587 and peg.4602) or (peg.964 and peg.965 and peg.966). EC 7.4.2.1
- (K++H+)-ATPase (rxn10168): ATP [cytoplasm] + K(+) [extracellular region] + H2O [cytoplasm] => ADP [cytoplasm] + H(+) [cytoplasm] + K(+) [cytoplasm] + phosphate [cytoplasm]. Genes: peg.3521 and peg.3522 and peg.3523. EC 7.2.2.6
- hydrogenase (ubiquinone-8: 2 protons) (rxn10118): 2 H(+) (translocated) [cytoplasm] + H2 [cytoplasm] + ubiquinone-8 [cytoplasm] => 2 H(+) (translocated) [extracellular region] + ubiquinol-8 [cytoplasm]. Genes: (peg.1183 and peg.1186 and peg.1187 and peg.1404) or (peg.1183 and peg.1186 and peg.1187 and peg.2617). EC 1.18.99.1
- Isethionate transport via ABC system (rxn05594): ATP [cytoplasm] + 2-hydroxyethane-1-sulfonate [extracellular region] + H2O [cytoplasm] => ADP [cytoplasm] + 2-hydroxyethane-1-sulfonate [cytoplasm] + H(+) [cytoplasm] + phosphate [cytoplasm]. Genes: peg.3993 and peg.3994
- TRANS-RXN-187.ce (rxn05206): K(+) [extracellular region] <=> K(+) [cytoplasm]. Genes: peg.4630
- cysteate transport via ABC system (rxn05599): ATP [cytoplasm] + L-cysteate [extracellular region] + H2O [cytoplasm] => ADP [cytoplasm] + H(+) [cytoplasm] + L-cysteate [cytoplasm] + phosphate [cytoplasm]. Genes: peg.3993 and peg.3994
- L-lactate reversible transport via proton symport (rxn05602): H(+) (translocated) [extracellular region] + (S)-lactate [extracellular region] <=> H(+) (translocated) [cytoplasm] + (S)-lactate [cytoplasm]. Genes: peg.789
- Maltose permease MAL31 (rxn05605): H(+) (translocated) [extracellular region] + (S)-malate [extracellular region] <=> H(+) (translocated) [cytoplasm] + (S)-malate [cytoplasm]. Genes: peg.2356 or peg.2200 or peg.5318
- D-methionine transport via ABC system (rxn05183): D-methionine [extracellular region] + ATP [cytoplasm] + H2O [cytoplasm] => ADP [cytoplasm] + D-methionine [cytoplasm] + H(+) [cytoplasm] + phosphate [cytoplasm]. Genes: peg.779 or peg.2539 or (peg.4846 and peg.4847 and peg.4848) or peg.601 or (peg.780 and peg.781). EC 7.4.2.11
- L-methionine R-oxide transport via ABC system (rxn05614): ATP [cytoplasm] + L methionine R oxide [extracellular region] + H2O [cytoplasm] => ADP [cytoplasm] + H(+) [cytoplasm] + L methionine R oxide [cytoplasm] + phosphate [cytoplasm]. Genes: peg.779 or peg.2539 or (peg.4846 and peg.4847 and peg.4848) or peg.601 or (peg.780 and peg.781)
- nonpolar-amino-acid-transporting ATPase (rxn05219): ATP [cytoplasm] + L-methionine [extracellular region] + H2O [cytoplasm] => ADP [cytoplasm] + H(+) [cytoplasm] + L-methionine [cytoplasm] + phosphate [cytoplasm]. Genes: peg.779 or peg.2539 or (peg.4846 and peg.4847 and peg.4848) or peg.601 or (peg.780 and peg.781). EC 7.4.2.11
- ATP phosphohydrolase (Mg2+-importing) (rxn10571): ATP [cytoplasm] + Mg(2+) [extracellular region] + H2O [cytoplasm] => ADP [cytoplasm] + H(+) [cytoplasm] + Mg(2+) [cytoplasm] + phosphate [cytoplasm]. EC 7.2.2.14
- TRANS-RXN-141.ce (rxn05616): Mg(2+) [extracellular region] => Mg(2+) [cytoplasm]. Genes: peg.4625
- manganese transport in via proton symport (rxn05618): H(+) (translocated) [extracellular region] + Mn(2+) [extracellular region] => H(+) (translocated) [cytoplasm] + Mn(2+) [cytoplasm]. Genes: (peg.2041 and peg.2560) or (peg.2041 and peg.4414) or (peg.2041 and peg.949)
- ATP phosphohydrolase (molybdate-importing) (rxn05619): ATP [cytoplasm] + molybdate [extracellular region] + H2O [cytoplasm] => ADP [cytoplasm] + H(+) [cytoplasm] + molybdate [cytoplasm] + phosphate [cytoplasm]. Genes: peg.1833 and peg.1834 and peg.1835. EC 7.3.2.5
- methanesulfonate transport via ABC system (rxn05621): ATP [cytoplasm] + methanesulfonate [extracellular region] + H2O [cytoplasm] => ADP [cytoplasm] + methanesulfonate [cytoplasm] + H(+) [cytoplasm] + phosphate [cytoplasm]. Genes: peg.3993 and peg.3994
- TRANS-RXNBWI-115525.ce.maizeexp.NA+_NA+ (rxn05209): H(+) (translocated) [extracellular region] + Na(+) [cytoplasm] <=> H(+) (translocated) [cytoplasm] + Na(+) [extracellular region]. Genes: peg.1929 or peg.2861
- NADH dehydrogenase (ubiquinone-8 & 3.5 protons) (rxn10122): 7 H(+) (translocated) [extracellular region] + 2 ubiquinol-8 [cytoplasm] + 2 NAD(+) [cytoplasm] <=> 7 H(+) (translocated) [cytoplasm] + 2 NADH [cytoplasm] + 2 ubiquinone-8 [cytoplasm] + 2 H(+) [cytoplasm]. Genes: peg.3561 and peg.3562 and peg.3563 and peg.3564 and peg.3565 and peg.3566 and peg.3567 and peg.3568 and peg.3569 and peg.3570 and peg.3571 and peg.3572 and peg.3573 and peg.3574. EC 1.6.5.3
- TRANS-RXN-173.ce (rxn05466): NH4(+) [extracellular region] <=> NH4(+) [cytoplasm]. Genes: peg.2389
- nitrite transport in via proton symport, reversible (rxn05625): H(+) (translocated) [extracellular region] + nitrite [extracellular region] <=> H(+) (translocated) [cytoplasm] + nitrite [cytoplasm]. Genes: peg.1194 or peg.1227 or (peg.4243 and peg.4244) or peg.5269
- nitrate-transporting ATPase (rxn05171): ATP [cytoplasm] + nitrate [extracellular region] + H2O [cytoplasm] => ADP [cytoplasm] + H(+) [cytoplasm] + nitrate [cytoplasm] + phosphate [cytoplasm]. Genes: peg.2 or peg.3601. EC 7.3.2.4
- nitrate transport in via proton symport (rxn05627): H(+) (translocated) [extracellular region] + nitrate [extracellular region] <=> H(+) (translocated) [cytoplasm] + nitrate [cytoplasm]. Genes: peg.1194 or peg.1227 or (peg.4243 and peg.4244) or peg.5269
- TRANS-RXNAVI-26568.ce (rxn05468): O2 [extracellular region] <=> O2 [cytoplasm]
- ornithine transport via ABC system (rxn05156): ATP [cytoplasm] + L-ornithine [extracellular region] + H2O [cytoplasm] => ADP [cytoplasm] + H(+) [cytoplasm] + L-ornithine [cytoplasm] + phosphate [cytoplasm]. Genes: peg.4545 or peg.5256. EC 7.4.2.1
- phosphate-transporting ATPase (rxn05145): ADP [cytoplasm] + H(+) [cytoplasm] + 2 phosphate [cytoplasm] <=> ATP [cytoplasm] + phosphate [extracellular region] + H2O [cytoplasm]. Genes: peg.3924 and peg.3925 and peg.3926 and peg.3927. EC 7.3.2.1
- Inorganic phosphate transporter (rxn05312): H(+) (translocated) [cytoplasm] + phosphate [cytoplasm] => H(+) (translocated) [extracellular region] + phosphate [extracellular region]. Genes: peg.1547 or peg.4184
- nonpolar-amino-acid-transporting ATPase (rxn05165): L-proline [extracellular region] + ATP [cytoplasm] + H2O [cytoplasm] => ADP [cytoplasm] + L-proline [cytoplasm] + H(+) [cytoplasm] + phosphate [cytoplasm]. Genes: peg.1451 or peg.670 or (peg.1453 and peg.1454) or peg.665. EC 3.6.3.22, 7.4.2
- putrescine transport via ABC system (rxn05163): putrescine [extracellular region] + ATP [cytoplasm] + H2O [cytoplasm] => ADP [cytoplasm] + putrescine [cytoplasm] + H(+) [cytoplasm] + phosphate [cytoplasm]. Genes: (peg.1784 and peg.1785 and peg.1786 and peg.1787 and peg.2598) or (peg.1784 and peg.1785 and peg.1786 and peg.1787 and peg.303) or (peg.1784 and peg.1785 and peg.1786 and peg.1787 and peg.340 and peg.341 and peg.342) or (peg.1784 and peg.1785 and peg.1786 and peg.1787 and peg.4415 and peg.4416 and peg.4417 and peg.4418). EC 7.6.2.11, 7.6.2.16
- D-ribose transport out via ABC system (rxn05644): D-ribose [cytoplasm] + ATP [cytoplasm] + H2O [cytoplasm] => ADP [cytoplasm] + D-ribose [extracellular region] + H(+) [cytoplasm] + phosphate [cytoplasm]. Genes: (peg.3951 and peg.3970 and peg.3971) or (peg.590 and peg.591 and peg.592)
- sulfate transport in via proton symport (rxn05651): H(+) (translocated) [extracellular region] + sulfate [extracellular region] <=> H(+) (translocated) [cytoplasm] + sulfate [cytoplasm]
- spermidine transport via ABC system (rxn05175): spermidine [extracellular region] + ATP [cytoplasm] + H2O [cytoplasm] => ADP [cytoplasm] + spermidine [cytoplasm] + H(+) [cytoplasm] + phosphate [cytoplasm]. Genes: (peg.1784 and peg.1785 and peg.1786 and peg.1787 and peg.2598) or (peg.1784 and peg.1785 and peg.1786 and peg.1787 and peg.303) or (peg.1784 and peg.1785 and peg.1786 and peg.1787 and peg.340 and peg.341 and peg.342) or (peg.1784 and peg.1785 and peg.1786 and peg.1787 and peg.4415 and peg.4416 and peg.4417 and peg.4418). EC 7.6.2.11
- Transport of succinate, extracellular (rxn05654): H(+) (translocated) [extracellular region] + succinate [extracellular region] <=> H(+) (translocated) [cytoplasm] + succinate [cytoplasm]. Genes: peg.2356 or peg.2200 or peg.5318
- sulfoacetate transport via ABC system (rxn05656): ATP [cytoplasm] + sulfoacetate [extracellular region] + H2O [cytoplasm] => ADP [cytoplasm] + sulfoacetate [cytoplasm] + H(+) [cytoplasm] + phosphate [cytoplasm]. Genes: peg.3993 and peg.3994
- sulfate-transporting ATPase (rxn05153): ATP [cytoplasm] + sulfate [extracellular region] + H2O [cytoplasm] => ADP [cytoplasm] + H(+) [cytoplasm] + sulfate [cytoplasm] + phosphate [cytoplasm]. Genes: (peg.2795 and peg.3973 and peg.3974) or (peg.3973 and peg.3974 and peg.3975 and peg.3976). EC 7.3.2.3
- ATP phosphohydrolase (taurine-importing) (rxn05172): ATP [cytoplasm] + taurine [extracellular region] + H2O [cytoplasm] => ADP [cytoplasm] + H(+) [cytoplasm] + taurine [cytoplasm] + phosphate [cytoplasm]. Genes: (peg.1553 and peg.1554 and peg.1555) or peg.2 or peg.3601 or (peg.3993 and peg.3994). EC 7.6.2.7
- NAD(P) transhydrogenase (rxn10125): 2 H(+) (translocated) [extracellular region] + NADH [cytoplasm] + NADP(+) [cytoplasm] <=> 2 H(+) (translocated) [cytoplasm] + NAD(+) [cytoplasm] + NADPH [cytoplasm]. Genes: peg.5143 and peg.5144 and peg.5145. EC 1.6.1.1
- Transport of thymidine, extracellular (rxn05200): H(+) (translocated) [extracellular region] + thymidine [extracellular region] <=> H(+) (translocated) [cytoplasm] + thymidine [cytoplasm]. Genes: peg.2012
- thiosulfate transport via ABC system (rxn05176): thiosulfate [extracellular region] + ATP [cytoplasm] + H2O [cytoplasm] => thiosulfate [cytoplasm] + ADP [cytoplasm] + H(+) [cytoplasm] + phosphate [cytoplasm]. Genes: peg.2795 or peg.3973 or peg.3976. EC 7.3.2.3
- nonpolar-amino-acid-transporting ATPase (rxn05168): L-valine [extracellular region] + ATP [cytoplasm] + H2O [cytoplasm] => ADP [cytoplasm] + L-valine [cytoplasm] + H(+) [cytoplasm] + phosphate [cytoplasm]. Genes: peg.3766 or peg.5346 or (peg.2750 and peg.2751) or (peg.3293 and peg.3294 and peg.3295 and peg.3296) or (peg.3764 and peg.3765) or (peg.5340 and peg.5342) or peg.5405 or (peg.679 and peg.680 and peg.730 and peg.731 and peg.732). EC 7.4.2.2
- TRANS-RXN-206.ce (rxn05202): H(+) (translocated) [extracellular region] + xanthine [extracellular region] <=> H(+) (translocated) [cytoplasm] + xanthine [cytoplasm]. Genes: peg.3485
- D-xylose transport via ABC system (rxn05167): D-xylose [extracellular region] + ATP [cytoplasm] + H2O [cytoplasm] => ADP [cytoplasm] + D-xylose [cytoplasm] + H(+) [cytoplasm] + phosphate [cytoplasm]. Genes: peg.1013
- ZN2t4 (rxn05315): H(+) (translocated) [extracellular region] + Zn(2+) [cytoplasm] + K(+) [extracellular region] <=> H(+) (translocated) [cytoplasm] + Zn(2+) [extracellular region] + K(+) [cytoplasm]. Genes: peg.5666
- zinc transport via ABC system (rxn05150): ATP [cytoplasm] + Zn(2+) [extracellular region] + H2O [cytoplasm] => ADP [cytoplasm] + Zn(2+) [cytoplasm] + H(+) [cytoplasm] + phosphate [cytoplasm]. Genes: peg.3072 and peg.3073 and peg.3074. EC 7.2.2.20
- Vitamin ABC transport (rxn05187): ATP [cytoplasm] + Vitamin B12 [extracellular region] + H2O [cytoplasm] => ADP [cytoplasm] + H(+) [cytoplasm] + Vitamin B12 [cytoplasm] + phosphate [cytoplasm]. Genes: peg.4821
- L-arabinose transport via ABC system (rxn05173): L-arabinose [extracellular region] + ATP [cytoplasm] + H2O [cytoplasm] => ADP [cytoplasm] + L-arabinose [cytoplasm] + H(+) [cytoplasm] + phosphate [cytoplasm]. Genes: peg.5448 and peg.5449
- transport of malonate [extraorganism-cytosol](secondary symport) (rxn12432): Na(+) [extracellular region] + malonate [extracellular region] <=> Na(+) [cytoplasm] + malonate [cytoplasm]. Genes: peg.3849 and peg.3850
- oligopeptide-transporting ATPase (rxn05543): ATP [cytoplasm] + L-alanyl-L-histidine [extracellular region] + H2O [cytoplasm] => ADP [cytoplasm] + L-alanyl-L-histidine [cytoplasm] + H(+) [cytoplasm] + phosphate [cytoplasm]. Genes: peg.2420 or (peg.2176 and peg.2177 and peg.2178 and peg.2179 and peg.2180) or (peg.1288 and peg.1289) or (peg.2421 and peg.2422 and peg.2423 and peg.2447) or peg.2910 or (peg.933 and peg.934) or (peg.935 and peg.936 and peg.937). EC 3.6.3.23
- transport of (r)-3-hydroxybutanoate [extraorganism-cytosol](passive) (rxn12405): (R)-3-hydroxybutanoate [extracellular region] <=> (R)-3-hydroxybutanoate [cytoplasm]. Genes: peg.2172
- Fructose transport via PEP:Pyr PTS (f6p generating) (rxn10175): beta-D-fructose 6-phosphate [cytoplasm] + pyruvate [cytoplasm] <=> D-fructose [extracellular region] + phosphoenolpyruvate [cytoplasm]. Genes: peg.2393 and peg.2574
- Lead (Pb+2) ABC transporter (rxn10344): Pb(2+) [cytoplasm] + ATP [cytoplasm] + H2O [cytoplasm] => ADP [cytoplasm] + Pb(2+) [extracellular region] + H(+) [cytoplasm] + phosphate [cytoplasm]. Genes: peg.485 or peg.2603 or peg.5254. EC 7.2.2
- Gly-Cys ABC transporters (rxn12848): ATP [cytoplasm] + Gly-Cys [extracellular region] + H2O [cytoplasm] => ADP [cytoplasm] + H(+) [cytoplasm] + Gly-Cys [cytoplasm] + phosphate [cytoplasm]. Genes: peg.2420 or (peg.2176 and peg.2177 and peg.2178 and peg.2179 and peg.2180) or (peg.1288 and peg.1289) or (peg.2421 and peg.2422 and peg.2423 and peg.2447) or peg.2910 or (peg.933 and peg.934) or (peg.935 and peg.936 and peg.937)
- Gly-Try ABC transporters (rxn12851): ATP [cytoplasm] + Gly-Tyr [extracellular region] + H2O [cytoplasm] => ADP [cytoplasm] + H(+) [cytoplasm] + Gly-Tyr [cytoplasm] + phosphate [cytoplasm]. Genes: peg.2420 or (peg.2176 and peg.2177 and peg.2178 and peg.2179 and peg.2180) or (peg.1288 and peg.1289) or (peg.2421 and peg.2422 and peg.2423 and peg.2447) or peg.2910 or (peg.933 and peg.934) or (peg.935 and peg.936 and peg.937)
- Thiamine transporter (rxn09657): H(+) (translocated) [extracellular region] + thiamine [extracellular region] => H(+) (translocated) [cytoplasm] + thiamine [cytoplasm]. Genes: peg.1801
- Gly-Phe ABC transporters (rxn12850): ATP [cytoplasm] + Gly-Phe [extracellular region] + H2O [cytoplasm] => ADP [cytoplasm] + H(+) [cytoplasm] + Gly-Phe [cytoplasm] + phosphate [cytoplasm]. Genes: peg.2420 or (peg.2176 and peg.2177 and peg.2178 and peg.2179 and peg.2180) or (peg.1288 and peg.1289) or (peg.2421 and peg.2422 and peg.2423 and peg.2447) or peg.2910 or (peg.933 and peg.934) or (peg.935 and peg.936 and peg.937)
- D-mannose transport via PEP:Pyr PTS (rxn05610): D-mannose [extracellular region] + phosphoenolpyruvate [cytoplasm] <=> alpha-D-mannose 6-phosphate [cytoplasm] + pyruvate [cytoplasm]. Genes: peg.2393 and peg.2574
- mannitol transport via PEP:Pyr PTS (rxn05617): D-mannitol 1-phosphate [cytoplasm] + pyruvate [cytoplasm] <=> D-mannitol [extracellular region] + phosphoenolpyruvate [cytoplasm]. Genes: peg.2393 and peg.2574
- MOPS transport via ABC system (rxn05620): ATP [cytoplasm] + 3-(N-morpholino)propanesulfonate [extracellular region] + H2O [cytoplasm] => ADP [cytoplasm] + H(+) [cytoplasm] + 3-(N-morpholino)propanesulfonate [cytoplasm] + phosphate [cytoplasm]. Genes: peg.3993 and peg.3994
- (rxn10120): 2 H(+) (translocated) [extracellular region] + nitrite [cytoplasm] + ubiquinone-8 [cytoplasm] + H2O [cytoplasm] <=> 2 H(+) (translocated) [cytoplasm] + ubiquinol-8 [cytoplasm] + nitrate [cytoplasm]. Genes: peg.1224 or peg.2625 or peg.4255
- TRANS-RXNBWI-115637.ce.maizeexp.PHE_PHE (rxn05306): H(+) (translocated) [extracellular region] + L-phenylalanine [extracellular region] <=> H(+) (translocated) [cytoplasm] + L-phenylalanine [cytoplasm]. Genes: peg.3244 and peg.512
- TRANS-RXNBWI-115637.ce.maizeexp.PRO_PRO (rxn05638): H(+) (translocated) [extracellular region] + L-proline [extracellular region] <=> H(+) (translocated) [cytoplasm] + L-proline [cytoplasm]. Genes: peg.1198 or peg.3875
- TRANS-RXNBWI-115362.ce.maizeexp.PRO_PRO (rxn10945): L-proline [extracellular region] <=> L-proline [cytoplasm]. Genes: peg.1198 or peg.3875
- monosaccharide-transporting ATPase (rxn05160): D-ribose [extracellular region] + ATP [cytoplasm] + H2O [cytoplasm] => ADP [cytoplasm] + D-ribose [cytoplasm] + H(+) [cytoplasm] + phosphate [cytoplasm]. Genes: (peg.3951 and peg.3970 and peg.3971) or (peg.590 and peg.591 and peg.592). EC 3.6.3.17
- TRANS-RXN4LZ-7041.ce (rxn05667): urea [extracellular region] <=> urea [cytoplasm]
- cytochrome-c oxidase (H+/e- = 2) (rxn10043): 8 H(+) (translocated) [extracellular region] + 4 Cytochrome c3 [cytoplasm] + 2 H2O [cytoplasm] <=> 8 H(+) (translocated) [cytoplasm] + 4 Cytochrome c2 [cytoplasm] + O2 [cytoplasm]. Genes: peg.51. EC 1.9.3.1
- oligopeptide-transporting ATPase (rxn05537): ATP [cytoplasm] + glycyl-L-aspartate [extracellular region] + H2O [cytoplasm] => ADP [cytoplasm] + glycyl-L-aspartate [cytoplasm] + H(+) [cytoplasm] + phosphate [cytoplasm]. Genes: peg.2420 or (peg.2176 and peg.2177 and peg.2178 and peg.2179 and peg.2180) or (peg.1288 and peg.1289) or (peg.2421 and peg.2422 and peg.2423 and peg.2447) or peg.2910 or (peg.933 and peg.934) or (peg.935 and peg.936 and peg.937). EC 3.6.3.23
- coupling factors (F0, F1 and CF1) (rxn10042): 4 H(+) (translocated) [extracellular region] + ADP [cytoplasm] + H(+) [cytoplasm] + phosphate [cytoplasm] <=> 4 H(+) (translocated) [cytoplasm] + ATP [cytoplasm] + H2O [cytoplasm]. Genes: peg.2002 or peg.1995 or (peg.1996 and peg.1997 and peg.1998) or (peg.5298 and peg.5299 and peg.5300 and peg.5301 and peg.5302 and peg.5303 and peg.5304 and peg.5305 and peg.5334). EC 7.1.2.2
- butanesulfonate transport via ABC system (rxn05512): ATP [cytoplasm] + butane-1-sulfonate [extracellular region] + H2O [cytoplasm] => ADP [cytoplasm] + H(+) [cytoplasm] + butane-1-sulfonate [cytoplasm] + phosphate [cytoplasm]. Genes: peg.3993 and peg.3994
- chromate transport out via proton antiport (rxn05526): H(+) (translocated) [extracellular region] + chromate [cytoplasm] <=> H(+) (translocated) [cytoplasm] + chromate [extracellular region]. Genes: peg.708 or peg.3210 or peg.3429
- oligopeptide-transporting ATPase (rxn05544): ATP [cytoplasm] + L-alanyl-L-leucine [extracellular region] + H2O [cytoplasm] => ADP [cytoplasm] + H(+) [cytoplasm] + L-alanyl-L-leucine [cytoplasm] + phosphate [cytoplasm]. Genes: peg.2420 or (peg.2176 and peg.2177 and peg.2178 and peg.2179 and peg.2180) or (peg.1288 and peg.1289) or (peg.2421 and peg.2422 and peg.2423 and peg.2447) or peg.2910 or (peg.933 and peg.934) or (peg.935 and peg.936 and peg.937). EC 3.6.3.23
